Cell wall organisation > cell wall hydroxycinnamic acids > hydroxycinnamaldehyde dehydrogenase
Vaccinium macrocarpon, MapMan bin assignment (PLAZA 5.0)

Identifier: 21.5.1
Parent bin: Cell wall organisation > cell wall hydroxycinnamic acids

Genes assigned to this bin (3):
- vmacro06206
- vmacro06207
- vmacro20691
